Chorismate biosynthesis in Isobaculum melis

Class: Metabolic intermediate biosynthesis. Proteins placed by automatic annotation (unreviewed entries).

Sub-pathway: chorismate from D-erythrose 4-phosphate and phosphoenolpyruvate
Step 3 of 7: 3-dehydroquinate dehydratase (EC 4.2.1.10). Genes: aroD (SAMN04488559_12219, A0A1H9U646)
  3-dehydroquinate = 3-dehydroshikimate + H2O [RHEA:21096]
Step 4 of 7: shikimate dehydrogenase (NADP(+)) (EC 1.1.1.25); quinate/shikimate dehydrogenase [NAD(P)(+)] (EC 1.1.1.282); quinate/shikimate dehydrogenase (NAD(+)) (EC 1.1.1.24). Genes: aroE (SAMN04488559_12221, A0A1H9U754)
  shikimate + NADP(+) = 3-dehydroshikimate + NADPH + H(+) [RHEA:17737]
  shikimate + NAD(+) = 3-dehydroshikimate + NADH + H(+) [RHEA:17741]
  L-quinate + NAD(+) = 3-dehydroquinate + NADH + H(+) [RHEA:22364]
Step 5 of 7: shikimate kinase (EC 2.7.1.71). Genes: aroK (SAMN04488559_1203, A0A1H9U2B7)
  shikimate + ATP = 3-phosphoshikimate + ADP + H(+) [RHEA:13121]
Step 6 of 7: 3-phosphoshikimate 1-carboxyvinyltransferase (EC 2.5.1.19). Genes: aroA (SAMN04488559_103123, A0A1H9R8N2)
  3-phosphoshikimate + phosphoenolpyruvate = 5-O-(1-carboxyvinyl)-3-phosphoshikimate + phosphate [RHEA:21256]
Step 7 of 7: chorismate synthase (EC 4.2.3.5). Genes: aroC (SAMN04488559_103122, A0A1H9R883)
  5-O-(1-carboxyvinyl)-3-phosphoshikimate = chorismate + phosphate [RHEA:21020]
